Pentose phosphate pathway in Candidatus Peregrinibacteria bacterium

Genome GCA_016699145.1 (Other_Bacteria); 6 of 8 orthologous groups present.

- Zwf, Glucose-6-phosphate dehydrogenase (COG0364; EC 1.1.1.49): IPG41_00515 (QQR55049.1, 337 aa), IPG41_00520 (QQR55635.1, 179 aa)
  D-glucose 6-phosphate + NADP(+) = 6-phospho-D-glucono-1,5-lactone + NADPH + H(+)
- Pgl, 6-phosphogluconolactonase (COG0363; EC 3.1.1.31): IPG41_00525 (QQR55050.1, 228 aa)
  6-phospho-D-glucono-1,5-lactone + H2O = 6-phospho-D-gluconate + H(+)
- Gnd, 6-phosphogluconate dehydrogenase (COG0362; EC 1.1.1.44): IPG41_00510 (QQR55048.1, 461 aa)
  6-phospho-D-gluconate + NADP(+) = D-ribulose 5-phosphate + CO2 + NADPH
- Rpe, Ribulose-5-phosphate 3-epimerase (COG0036; EC 5.1.3.1): IPG41_03600 (QQR55611.1, 214 aa)
  D-ribulose 5-phosphate = D-xylulose 5-phosphate
- RpiB, Ribose 5-phosphate isomerase B (COG0698; EC 5.3.1.6): IPG41_03605 (QQR55612.1, 148 aa)
  aldehydo-D-ribose 5-phosphate = D-ribulose 5-phosphate
- TktA, Transketolase (COG0021; EC 2.2.1.1): IPG41_00530 (QQR55051.1, 624 aa)
  D-sedoheptulose 7-phosphate + D-glyceraldehyde 3-phosphate = aldehydo-D-ribose 5-phosphate + D-xylulose 5-phosphate
Not found in this genome: RpiA (COG0120), TalB (COG0176)
